Organism: Rattus norvegicus (translated from human by orthology)
Evidence: text mining, prediction, high-throughput screens or automatic expansion of pathway diagrams; not curated as such by hand

Text-mined or predicted regulation:
Sp1 (Transcription factor Sp1) induces transcription of [this gene product] [ExTRI; PMID 17958743, 1912570, 7567458, 7684493, 8192145]
Tbp induces transcription of [this gene product] [ExTRI, GEREDB; PMID 1559609, 17704132, 7567458, 8370527]
A0A8I5ZY95 induces transcription of [this gene product] [ExTRI, GEREDB; PMID 1533276, 16631597, 21092141]
Gtf2i induces transcription of [this gene product] [ExTRI; PMID 12582249, 16943425, 17970752]
Esr1 induces transcription of [this gene product] [ExTRI; PMID 14695898, 18252963]
Lmo2 induces transcription of [this gene product] [ExTRI; PMID 24470145, 24874989]
Spi1 represses transcription of [this gene product] [ExTRI, GEREDB, PAZAR, DoRothEA confidence D; PMID 18076876, 9028962]
Zfpm1 induces transcription of [this gene product] [ExTRI; PMID 15297311, 18347053]
A0A0G2JSI8 induces transcription of [this gene product] [ExTRI; PMID 20068219]
A0A0G2JTJ9 induces transcription of [this gene product] [ExTRI; PMID 12661759]
A0A8I5ZMQ8 induces transcription of [this gene product] [ExTRI, PAZAR, DoRothEA confidence D; PMID 12885916]
A6HC66 induces transcription of [this gene product] [GEREDB; PMID 9973316]
A6HE26 induces transcription of [this gene product] [ExTRI; PMID 9603943]
A6HIF1 induces transcription of [this gene product] [ExTRI; PMID 10595394]
Adnp2 induces transcription of [this gene product] [ExTRI; PMID 23071114]
Ascl1 (Achaete-scute homolog 1) induces transcription of [this gene product] [ExTRI; PMID 22140534]
Atf2 (Cyclic AMP-dependent transcription factor ATF-2) induces transcription of [this gene product] [ExTRI; PMID 16896160]
Cebpd (CCAAT/enhancer-binding protein delta) induces transcription of [this gene product] [ExTRI; PMID 15833715]
Cux1 induces transcription of [this gene product] [ExTRI; PMID 2476717]
Fli1 represses transcription of [this gene product] [ExTRI, GEREDB; PMID 12556498]
Gata2 (Endothelial transcription factor GATA-2) induces transcription of [this gene product] [GEREDB, PAZAR, DoRothEA confidence D; PMID 11167015]
Hmga1 (High mobility group protein HMG-I/HMG-Y) induces transcription of [this gene product] [ExTRI; PMID 9883803]
Hoxc13 represses transcription of [this gene product] [ExTRI, GEREDB; PMID 18076876]
Hsf1 induces transcription of [this gene product] [ExTRI; PMID 24314748]
Id2 (DNA-binding protein inhibitor ID-2) induces transcription of [this gene product] [ExTRI; PMID 10330158]
Ikzf4 induces transcription of [this gene product] [ExTRI; PMID 21829552]
Kat7 (Histone acetyltransferase KAT7) induces transcription of [this gene product] [ExTRI; PMID 20068219]
Kmt2d induces transcription of [this gene product] [GEREDB; PMID 17707229]
Mbd2 induces transcription of [this gene product] [ExTRI; PMID 16608912]
Ncor1 induces transcription of [this gene product] [ExTRI; PMID 16849648]
Nfia induces transcription of [this gene product] [ExTRI; PMID 7488055]
Nr1i2 (Nuclear receptor subfamily 1 group I member 2) induces transcription of [this gene product] [ExTRI; PMID 12529558]
Nr2c1 (Nuclear receptor subfamily 2 group C member 1) induces transcription of [this gene product] [ExTRI; PMID 17431400]
Nr2c2 induces transcription of [this gene product] [ExTRI; PMID 17431400]
Son induces transcription of [this gene product] [ExTRI; PMID 18443038]
Sp2 induces transcription of [this gene product] [ExTRI; PMID 6187469]
Ssrp1 (FACT complex subunit SSRP1) induces transcription of [this gene product] [GEREDB; PMID 9566881]
Tfap2a induces transcription of [this gene product] [ExTRI, GEREDB; PMID 2740349]
Tp53 (Cellular tumor antigen p53) induces transcription of [this gene product] [ExTRI, PAZAR, DoRothEA confidence D; PMID 17548471]
Usf2 induces transcription of [this gene product] [ExTRI; PMID 12582249]
Zfp362 induces transcription of [this gene product] [ExTRI; PMID 8620889]
Transcription factors without a cited paper, each regulates transcription of [this gene product]: A0A0G2K331, E2f5, Zfp644 [ReMap, DoRothEA confidence D]; Egr1, Fos, Foxa1, Tfap2c [PAZAR, DoRothEA confidence D]; F7EYG9 [HOCOMOCO, ReMap, DoRothEA confidence C]

Target: A0A0G2JSW3
Identifier: A0A0G2JSW3